Organism: Beta vulgaris
Source: MapMan bin assignment (PLAZA 5.0)

Genes assigned to this bin (1):
- EL10Ac3g05853

MapMan bin: Chromatin organisation > post-translational histone modification > histone lysine methylation > class-I histone methyltransferase activities > PRC2 histone methylation complex > associated protein factors > histone H3 demethylase (ICU11/CP)
Identifier: 12.3.3.2.1.2.7
Parent bin: Chromatin organisation > post-translational histone modification > histone lysine methylation > class-I histone methyltransferase activities > PRC2 histone methylation complex > associated protein factors
